AMP biosynthesis via salvage pathway in Candidatus Mycoplasma haematobovis

Class: Purine metabolism. Proteins placed by automatic annotation (unreviewed entries).

Sub-pathway: AMP from ADP
Step 1 of 1: adenylate kinase (EC 2.7.4.3). Genes: adk (A6V39_03025, A0A1A9QD49)
  AMP + ATP = 2 ADP [RHEA:12973]
